Galactose metabolism in Paracoccus halophilus

Class: Carbohydrate metabolism. Proteins placed by automatic annotation (unreviewed entries).

Member: UDP-glucose 4-epimerase (EC 5.1.3.2). Genes: IT41_04925 (A0A099F643)
  UDP-alpha-D-glucose = UDP-alpha-D-galactose [RHEA:22168]
